Organism: Actinacidiphila guanduensis. Proteins placed by automatic annotation (unreviewed entries).

Member: glycerol-3-phosphate dehydrogenase [NAD(P)(+)] (EC 1.1.1.94); glycerol-3-phosphate dehydrogenase (NAD(+)) (EC 1.1.1.8). Genes: gpsA (SAMN05216259_11615, A0A1H0PEU0)
  sn-glycerol 3-phosphate + NAD(+) = dihydroxyacetone phosphate + NADH + H(+) [RHEA:11092]
  sn-glycerol 3-phosphate + NADP(+) = dihydroxyacetone phosphate + NADPH + H(+) [RHEA:11096]

Pathway: glycerophospholipid metabolism (membrane lipid metabolism) in Actinacidiphila guanduensis.
